Organism: Novosphingobium malaysiense. Proteins placed by automatic annotation (unreviewed entries).

Sub-pathway: (R)-pantoate from 3-methyl-2-oxobutanoate
Step 1 of 2: 3-methyl-2-oxobutanoate hydroxymethyltransferase (EC 2.1.2.11). Genes: panB (LK12_09975, A0A0B1ZPU8)
  (6R)-5,10-methylene-5,6,7,8-tetrahydrofolate + 3-methyl-2-oxobutanoate + H2O = 2-dehydropantoate + (6S)-5,6,7,8-tetrahydrofolate [RHEA:11824]

Sub-pathway: (R)-pantothenate from (R)-pantoate and beta-alanine
Step 1 of 1: pantoate--beta-alanine ligase (AMP-forming) (EC 6.3.2.1). Genes: panC (LK12_05830, A0A0B1ZT85)
  (R)-pantoate + beta-alanine + ATP = (R)-pantothenate + AMP + diphosphate + H(+) [RHEA:10912]

Pathway: (R)-pantothenate biosynthesis (cofactor biosynthesis) in Novosphingobium malaysiense.
